Organism: Sphingobacterium zhuxiongii. Proteins placed by automatic annotation (unreviewed entries).

Member: glucose-6-phosphate isomerase (EC 5.3.1.9). Genes: pgi (GFH32_17340, A0A5Q0QFA0)
  alpha-D-glucose 6-phosphate = beta-D-fructose 6-phosphate [RHEA:11816]
Member: triose-phosphate isomerase (EC 5.3.1.1). Genes: tpiA (GFH32_09400, A0A5Q0QAR2)
  D-glyceraldehyde 3-phosphate = dihydroxyacetone phosphate [RHEA:18585]
Member: phosphoenolpyruvate carboxykinase (ATP) (EC 4.1.1.49). Genes: pckA (GFH32_11430, A0A5Q0QD88), pckA (GFH32_05895, A0A5Q0QD98)
  oxaloacetate + ATP = phosphoenolpyruvate + ADP + CO2 [RHEA:18617]

Pathway: gluconeogenesis (carbohydrate biosynthesis) in Sphingobacterium zhuxiongii.
